Glycerol degradation via glycerol kinase pathway in Lentzea jiangxiensis

Class: Polyol metabolism. Proteins placed by automatic annotation (unreviewed entries).

Sub-pathway: sn-glycerol 3-phosphate from glycerol
Step 1 of 1: glycerol kinase (EC 2.7.1.30). Genes: glpK (SAMN05421507_101473, A0A1H0EPR0), glpK (SAMN05421507_103438, A0A1H0LT10), glpK (SAMN05421507_103441, A0A1H0LTG6), glpK (SAMN05421507_105365, A0A1H0Q882)
  glycerol + ATP = sn-glycerol 3-phosphate + ADP + H(+) [RHEA:21644]
